A KEGG organism pathway
Organism: Methylococcus sp. EFPC2 (Prokaryotes > Bacteria > other Gammaproteobacteria > Methylococcus)
Derived from the reference map by orthology, which does not show that the pathway is active here.
Only part of this genome's gene assignments is listed here.

Reaction sequence 1 (genes listed for only part of it):
(1) 5-Phospho-alpha-D-ribose 1-diphosphate <=> 1-(5-Phospho-D-ribosyl)-ATP. Reaction R01071.
(2) 1-(5-Phospho-D-ribosyl)-ATP => Phosphoribosyl-AMP. Reaction R04035.
(3) Phosphoribosyl-AMP => 5-(5-Phospho-D-ribosylaminoformimino)-1-(5-phosphoribosyl)-imidazole-4-carboxamide. Phosphoribosyl-AMP + H2O <=> 5-(5-Phospho-D-ribosylaminoformimino)-1-(5-phosphoribosyl)-imidazole-4-carboxamide (R04037, EC 3.5.4.19). Catalysed by phosphoribosyl-AMP cyclohydrolase: hisI (JWZ97_13765).
(4) 5-(5-Phospho-D-ribosylaminoformimino)-1-(5-phosphoribosyl)-imidazole-4-carboxamide => N-(5'-Phospho-D-1'-ribulosylformimino)-5-amino-1-(5''-phospho-D-ribosyl)-4-imidazolecarboxamide. Reaction R04640.
(5) N-(5'-Phospho-D-1'-ribulosylformimino)-5-amino-1-(5''-phospho-D-ribosyl)-4-imidazolecarboxamide => D-erythro-1-(Imidazol-4-yl)glycerol 3-phosphate. N-(5'-Phospho-D-1'-ribulosylformimino)-5-amino-1-(5''-phospho-D-ribosyl)-4-imidazolecarboxamide + L-Glutamine <=> D-erythro-1-(Imidazol-4-yl)glycerol 3-phosphate + 1-(5'-Phosphoribosyl)-5-amino-4-imidazolecarboxamide + L-Glutamate (R04558, EC 4.3.2.10). Catalysed by imidazole glycerol-phosphate synthase subunit HisF: hisF (JWZ97_13770); imidazole glycerol-phosphate synthase subunit HisH: hisH (JWZ97_13780).
(6) D-erythro-1-(Imidazol-4-yl)glycerol 3-phosphate => 3-(Imidazol-4-yl)-2-oxopropyl phosphate. D-erythro-1-(Imidazol-4-yl)glycerol 3-phosphate <=> 3-(Imidazol-4-yl)-2-oxopropyl phosphate + H2O (R03457, EC 4.2.1.19). Catalysed by imidazoleglycerol-phosphate dehydratase: hisB (JWZ97_13785).
(7) 3-(Imidazol-4-yl)-2-oxopropyl phosphate <=> L-Histidinol phosphate. Reaction R03243.
(8) L-Histidinol phosphate => L-Histidinol. Reaction R03013.
(9) L-Histidinol => L-Histidinal. L-Histidinol + NAD+ <=> L-Histidinal + NADH + H+ (R03012, EC 1.1.1.23). Catalysed by histidinol dehydrogenase: hisD (JWZ97_07975).
(10) L-Histidinal => L-Histidine. L-Histidinal + H2O + NAD+ <=> L-Histidine + NADH + H+ (R01163, EC 1.1.1.23). Catalysed by histidinol dehydrogenase: hisD.

The pathway described above: Histidine metabolism - Methylococcus sp. EFPC2
KEGG pathway meef00340
Class: Metabolism > Amino acid metabolism

Modules complete in this genome:
* Histidine biosynthesis, PRPP => histidine (M00026)
